# Folate transport and metabolism - Colletes gigas
KEGG pathway cgig04981
Organism: Colletes gigas (Eukaryotes > Animals > Insects > Hymenoptera)
The steps and any description are KEGG's general ones. This genome's genes are matched to them by orthology.
Class: Organismal Systems > Digestive system

## Genes
  Dhfr (122403369): dihydrofolate reductase isoform X1 [K00287; EC 1.5.1.3]
  pug (122400645): C-1-tetrahydrofolate synthase, cytoplasmic [K00288; EC 1.5.1.5, 3.5.4.9, 6.3.4.3]
  122403639: homocysteine S-methyltransferase 2-like [K00547; EC 2.1.1.10]
  122403655: homocysteine S-methyltransferase-like [K00547; EC 2.1.1.10]
  Ts (122402322): thymidylate synthase [K00560; EC 2.1.1.45]
  Shmt (122401938): serine hydroxymethyltransferase [K00600; EC 2.1.2.1]
  Fpgs1 (122398478): folylpolyglutamate synthase, mitochondrial-like [K01930; EC 6.3.2.17]
  Mthfs (122404503): 5-formyltetrahydrofolate cyclo-ligase [K01934; EC 6.3.3.2]
  122403977: LOW QUALITY PROTEIN: multidrug resistance-associated protein 1-like [K05665; EC 7.6.2.3]
  122404770: multidrug resistance-associated protein 1-like isoform X1 [K05665; EC 7.6.2.3]
  122395601: ATP-binding cassette, subfamily C (CFTR/MRP), member 5 [K05668]
  E23 (122398153): ABC transporter G family member 9 isoform X1 [K05681]
  122403281: MFS transporter, PCFT/HCP family, solute carrier family 46 (folate transporter), member 1 [K14613]
  122401806: methylenetetrahydrofolate reductase [K25004; EC 1.5.1.53]
